Pathway: Butanoate metabolism - Mycolicibacterium phlei
KEGG pathway mphl00650
Organism: Mycolicibacterium phlei (Prokaryotes > Bacteria > Actinomycetota > Mycolicibacterium)
Genes are placed on KEGG's reference pathway by orthology. The organism may not use every step.
Class: Metabolism > Carbohydrate metabolism

GABA (gamma-Aminobutyrate) shunt (module M00027, complete in this genome)
1. L-Glutamate => 4-Aminobutanoate. L-Glutamate <=> 4-Aminobutanoate + CO2 (R00261, EC 4.1.1.15). Catalysed by glutamate decarboxylase: gadB (MPHLCCUG_01428).
2. 4-Aminobutanoate <=> Succinate semialdehyde. 4-Aminobutanoate + 2-Oxoglutarate <=> Succinate semialdehyde + L-Glutamate (R01648, EC 2.6.1.19). Catalysed by 4-aminobutyrate aminotransferase: dat (MPHLCCUG_02729); 4-aminobutyrate aminotransferase / (S)-3-amino-2-methylpropionate transaminase / 5-aminovalerate transaminase: puuE_1 (MPHLCCUG_03022).
3. Succinate semialdehyde => Succinate. Succinate semialdehyde + NAD+ + H2O <=> Succinate + NADH + H+ (R00713, EC 1.2.1.16). Catalysed by succinate-semialdehyde dehydrogenase / glutarate-semialdehyde dehydrogenase: davD (MPHLCCUG_05119), gabD_1 (MPHLCCUG_00929), gabD1 (MPHLCCUG_00703). Alternatively: Succinate semialdehyde + NADP+ + H2O <=> Succinate + NADPH + H+ (R00714, EC 1.2.1.16, 1.2.1.79). Catalysed by succinate-semialdehyde dehydrogenase / glutarate-semialdehyde dehydrogenase: davD, gabD_1, gabD1.

Ketone body biosynthesis, acetyl-CoA => acetoacetate/3-hydroxybutyrate/acetone (module M00088, partly present)
1. Acetyl-CoA <=> Acetoacetyl-CoA. 2 Acetyl-CoA <=> CoA + Acetoacetyl-CoA (R00238, EC 2.3.1.16, 2.3.1.9). Catalysed by acetyl-CoA C-acetyltransferase: fadI_1 (MPHLCCUG_01917), pcaF_2 (MPHLCCUG_00864), MPHLCCUG_00937, fadA_7 (MPHLCCUG_04267), thlA (MPHLCCUG_01888), fadI_3 (MPHLCCUG_04860), pcaF_1 (MPHLCCUG_00516), fadA_1 (MPHLCCUG_00533), fadA_2 (MPHLCCUG_00771), MPHLCCUG_00586, MPHLCCUG_02391, MPHLCCUG_03898.
2. Acetoacetyl-CoA + Acetyl-CoA => (S)-3-Hydroxy-3-methylglutaryl-CoA. Reaction R01978. No gene is listed for this step.
3. (S)-3-Hydroxy-3-methylglutaryl-CoA => Acetoacetate + Acetyl-CoA. (S)-3-Hydroxy-3-methylglutaryl-CoA <=> Acetyl-CoA + Acetoacetate (R01360, EC 4.1.3.4). Catalysed by hydroxymethylglutaryl-CoA lyase: yngG_1 (MPHLCCUG_01759), yngG_2 (MPHLCCUG_05075).
4. Acetoacetate <=> (R)-3-Hydroxybutanoate. (R)-3-Hydroxybutanoate + NAD+ <=> Acetoacetate + NADH + H+ (R01361, EC 1.1.1.30). Catalysed by 3-hydroxybutyrate dehydrogenase: bdhA (MPHLCCUG_00499).
5. From the product of step 3: Acetoacetate => Acetone. Reaction R01366. No gene is listed for this step.

Further reactions
  Acetoacetate => Acetoacetyl-CoA. ATP + Acetoacetate + CoA <=> AMP + Diphosphate + Acetoacetyl-CoA (R01357, EC 6.2.1.16). Catalysed by acetoacetyl-CoA synthetase: acsA_2 (MPHLCCUG_00501).
  Methyl acetate => Methanol. Methyl acetate + H2O <=> Acetate + Methanol (R10705, EC 3.1.1.114). Catalysed by methyl acetate hydrolase: estB_2 (MPHLCCUG_01120).
  Succinate <=> Fumarate. Quinone + Succinate <=> Hydroquinone + Fumarate (R02164, EC 1.3.5.1). Catalysed by succinate dehydrogenase flavoprotein subunit: sdhA_2 (MPHLCCUG_04837), sdhA_1 (MPHLCCUG_01509); succinate dehydrogenase iron-sulfur subunit: frdB (MPHLCCUG_04838), sdhB (MPHLCCUG_01508); succinate dehydrogenase cytochrome b subunit: MPHLCCUG_01511; succinate dehydrogenase membrane anchor subunit: MPHLCCUG_01510.
  Pyruvate => (S)-2-Acetolactate. (S)-2-Acetolactate + CO2 <=> 2 Pyruvate (R00226, EC 2.2.1.6). Catalysed by acetolactate synthase I/II/III large subunit: ilvB1 (MPHLCCUG_02036), xsc (MPHLCCUG_00851); acetolactate synthase I/III small subunit: ilvH (MPHLCCUG_02037).
  (R)-Acetoin <=> (R,R)-Butane-2,3-diol. (R,R)-Butane-2,3-diol + NAD+ <=> (R)-Acetoin + NADH + H+ (R02946, EC 1.1.1.4). Catalysed by meso-butanediol dehydrogenase / (S,S)-butanediol dehydrogenase / diacetyl reductase: fabG_2 (MPHLCCUG_01422).
  Diacetyl => (R)-Acetoin. (R)-Acetoin + NAD+ <=> Diacetyl + NADH + H+ (R02855, EC 1.1.1.303). Catalysed by meso-butanediol dehydrogenase / (S,S)-butanediol dehydrogenase / diacetyl reductase: fabG_2.
  Diacetyl => (S)-Acetoin. Diacetyl + NADH + H+ <=> (S)-Acetoin + NAD+ (R09078, EC 1.1.1.304). Catalysed by meso-butanediol dehydrogenase / (S,S)-butanediol dehydrogenase / diacetyl reductase: fabG_2; meso-butanediol dehydrogenase / (S,S)-butanediol dehydrogenase / diacetyl reductase: fabG_12 (MPHLCCUG_03418).
  (S)-Acetoin <=> (S,S)-Butane-2,3-diol. (S,S)-Butane-2,3-diol + NAD+ <=> (S)-Acetoin + NADH + H+ (R03707, EC 1.1.1.76). Catalysed by meso-butanediol dehydrogenase / (S,S)-butanediol dehydrogenase / diacetyl reductase: fabG_2; meso-butanediol dehydrogenase / (S,S)-butanediol dehydrogenase / diacetyl reductase: fabG_12.
  Pyruvate => Acetyl-CoA. 2 Reduced ferredoxin + Acetyl-CoA + CO2 + 2 H+ <=> 2 Oxidized ferredoxin + Pyruvate + CoA (R01196, EC 1.2.7.11). Catalysed by 2-oxoglutarate/2-oxoacid ferredoxin oxidoreductase subunit alpha: korA (MPHLCCUG_03612); 2-oxoglutarate/2-oxoacid ferredoxin oxidoreductase subunit beta: korB (MPHLCCUG_03611).
  Butanal => Butanoyl-CoA. Butanal + CoA + NAD+ <=> Butanoyl-CoA + NADH + H+ (R01172, EC 1.2.1.10). Catalysed by acetaldehyde dehydrogenase / alcohol dehydrogenase: adhE (MPHLCCUG_00294); acetaldehyde dehydrogenase: mhpF (MPHLCCUG_00566).
  Crotonoyl-CoA <=> (S)-3-Hydroxybutanoyl-CoA. (S)-3-Hydroxybutanoyl-CoA <=> Crotonoyl-CoA + H2O (R03026, EC 4.2.1.17). Catalysed by enoyl-CoA hydratase: echA8_17 (MPHLCCUG_04271), MPHLCCUG_03658, echA8_11 (MPHLCCUG_02875), MPHLCCUG_01989; 3-hydroxyacyl-CoA dehydrogenase / enoyl-CoA hydratase / 3-hydroxybutyryl-CoA epimerase: fadJ (MPHLCCUG_00772).
  (S)-3-Hydroxybutanoyl-CoA <=> Acetoacetyl-CoA. (S)-3-Hydroxybutanoyl-CoA + NAD+ <=> Acetoacetyl-CoA + NADH + H+ (R01975, EC 1.1.1.35). Catalysed by 3-hydroxyacyl-CoA dehydrogenase / enoyl-CoA hydratase / 3-hydroxybutyryl-CoA epimerase: fadJ.
  (S)-3-Hydroxybutanoyl-CoA <=> Acetoacetyl-CoA. (S)-3-Hydroxybutanoyl-CoA + NADP+ <=> Acetoacetyl-CoA + NADPH + H+ (R01976, EC 1.1.1.157). Catalysed by 3-hydroxybutyryl-CoA dehydrogenase: fadB2 (MPHLCCUG_04544), mmgB (MPHLCCUG_03586).
  (S)-3-Hydroxybutanoyl-CoA <=> (R)-3-Hydroxybutanoyl-CoA (R03276, EC 5.1.2.3). Catalysed by 3-hydroxyacyl-CoA dehydrogenase / enoyl-CoA hydratase / 3-hydroxybutyryl-CoA epimerase: fadJ.
  Maleic acid <=> Fumarate (R01087, EC 5.2.1.1). Catalysed by maleate isomerase: maiA (MPHLCCUG_04301).
  meso-2,3-Butanediol <=> (R)-Acetoin. meso-2,3-Butanediol + NAD+ <=> (R)-Acetoin + NADH + H+ (R10505, EC 1.1.1.-). Catalysed by meso-butanediol dehydrogenase / (S,S)-butanediol dehydrogenase / diacetyl reductase: fabG_2; meso-butanediol dehydrogenase / (S,S)-butanediol dehydrogenase / diacetyl reductase: fabG_12.

Compounds on the reference map, across all species
Pyruvate; Acetyl-CoA; L-Glutamate; 2-Oxoglutarate; Succinate; Succinyl-CoA; Fumarate; Methanol; Butanoyl-CoA; Acetoacetate; Acetone; Succinate semialdehyde; Butanoic acid; Acetoacetyl-CoA; 4-Aminobutanoate; (S)-3-Hydroxy-3-methylglutaryl-CoA; (R)-Malate; Diacetyl; (R)-Acetoin; Crotonoyl-CoA; 4-Hydroxybutanoic acid; (R)-3-Hydroxybutanoate; (S)-3-Hydroxybutanoyl-CoA; Maleic acid; Butanal; (S)-Acetoin; Propan-2-ol; Vinylacetyl-CoA; Glutaconyl-1-CoA; Butanoylphosphate; 2-Hydroxyglutarate; (R,R)-Butane-2,3-diol; (S,S)-Butane-2,3-diol; 2-Hydroxyglutaryl-CoA; (R)-3-Hydroxybutanoyl-CoA; (R)-3-((R)-3-Hydroxybutanoyloxy)butanoate; (S)-2-Acetolactate; 1-Butanol; Poly-beta-hydroxybutyrate; 3-Butynoate; 3-Butyn-1-al; 3-Butyn-1-ol; 4-Hydroxybutyryl-CoA; Methyl acetate; meso-2,3-Butanediol; Propane; Butane

Modules complete in this genome
  GABA (gamma-Aminobutyrate) shunt (M00027)

Related pathways
  Glycolysis / Gluconeogenesis; Citrate cycle (TCA cycle); Alanine, aspartate and glutamate metabolism; Arginine and proline metabolism; Pyruvate metabolism; Vitamin B6 metabolism
